Organism: Ceratophyllum demersum
Source: MapMan bin assignment (PLAZA 5.0)

Component (6):
CDE01G0443, CDE02G0463, CDE02G4273, CDE05G1819, CDE10G0234, CDE10G0604

Component (5):
CDE02G3185, CDE06G1135, CDE07G1858, CDE11G0715, CDE12G0321

MapMan bin: Vesicle trafficking > ER export trafficking > protein cargo receptor activities > P24 GPI-anchor protein cargo receptor complex
Identifier: 22.1.2.1
Parent bin: Vesicle trafficking > ER export trafficking > protein cargo receptor activities
Child terms with annotated genes: Vesicle trafficking > ER export trafficking > protein cargo receptor activities > P24 GPI-anchor protein cargo receptor complex > component p24-beta (6); Vesicle trafficking > ER export trafficking > protein cargo receptor activities > P24 GPI-anchor protein cargo receptor complex > component p24-delta (5)
